superpathway of phylloquinol biosynthesis

Organism: Sphagnum fallax
Source: SfallaxCyc enzyme list, placed on PMN pathways by enzyme name (computationally predicted pathway/genome database)

Steps:
[geranylgeranyl diphosphate biosynthesis]
1. (2E,6E)-farnesyl diphosphate + 3-methylbut-3-en-1-yl diphosphate => geranylgeranyl diphosphate + diphosphate (EC 2.5.1.29; FARNESYLTRANSTRANSFERASE-RXN)
   enzyme: geranylgeranyl diphosphate synthase, encoded by Sphfalx06G125900, Sphfalx16G054800, Sphfalx03G015100, Sphfalx10G050900, Sphfalx19G026200
[phytyl diphosphate biosynthesis]
2. geranylgeranyl diphosphate + NADPH + H+ => dihydrogeranylgeranyl diphosphate + NADP+ (EC 1.3.1; RXN-7658)
   enzyme: geranylgeranyl diphosphate reductase, encoded by Sphfalx02G076100
3. dihydrogeranylgeranyl diphosphate + NADPH + H+ => tetrahydrogeranylgeranyl diphosphate + NADP+ (EC 1.3.1; RXN-7659)
   no enzyme is linked to this step in the database
4. tetrahydrogeranylgeranyl diphosphate + NADPH + H+ => phytyl diphosphate + NADP+ (EC 1.3.1; RXN-7660)
   no enzyme is linked to this step in the database
[2-carboxy-1,4-naphthoquinol biosynthesis]
5. chorismate => isochorismate (EC 5.4.4.2; ISOCHORSYN-RXN)
   enzyme: isochorismate synthase, encoded by Sphfalx14G089300
6. H+ + isochorismate + 2-oxoglutarate => (1R,2S,5S,6S)-2-succinyl-5-enolpyruvyl-6-hydroxycyclohex-3-ene-1-carboxylate + CO2 (EC 2.2.1.9; 2.5.1.64-RXN)
   enzyme: 2-succinyl-5-enolpyruvyl-6-hydroxy-3-cyclohexene-1-carboxylate synthase, encoded by Sphfalx14G089300
7. (1R,2S,5S,6S)-2-succinyl-5-enolpyruvyl-6-hydroxycyclohex-3-ene-1-carboxylate => (1R,6R)-6-hydroxy-2-succinylcyclohexa-2,4-diene-1-carboxylate + pyruvate (EC 4.2.99.20; RXN-9310)
   enzyme: (1R,6R)-2-succinyl-6-hydroxy-2,4-cyclohexadiene-1-carboxylate synthase, encoded by Sphfalx14G089300, Sphfalx03G006300
8. (1R,6R)-6-hydroxy-2-succinylcyclohexa-2,4-diene-1-carboxylate => 2-succinylbenzoate + H2O (EC 4.2.1.113; O-SUCCINYLBENZOATE-COA-SYN-RXN)
   enzyme: o-succinylbenzoate synthase, encoded by Sphfalx14G089300
9. 2-succinylbenzoate + coenzyme A + ATP => 4-(2'-carboxyphenyl)-4-oxobutyryl-CoA + AMP + diphosphate (EC 6.2.1.26; O-SUCCINYLBENZOATE-COA-LIG-RXN)
   no enzyme is linked to this step in the database
10. H+ + 4-(2'-carboxyphenyl)-4-oxobutyryl-CoA => 1,4-dihydroxy-2-naphthoyl-CoA + H2O (EC 4.1.3.36; NAPHTHOATE-SYN-RXN)
   enzyme: 1,4-dihydroxy-2-naphthoyl-CoA synthase, encoded by Sphfalx15G016400, Sphfalx10G075000
11. 1,4-dihydroxy-2-naphthoyl-CoA + H2O => H+ + 1,4-dihydroxy-2-naphthoate + coenzyme A (EC 3.1.2.28; RXN-9311)
   enzyme: 1,4-dihydroxy-2-naphthoyl-CoA hydrolase, encoded by Sphfalx14G089300, Sphfalx17G029800, Sphfalx17G051300, Sphfalx19G071400
[phylloquinol biosynthesis]
12. 1,4-dihydroxy-2-naphthoate + an oxidized electron carrier => 2-carboxy-1,4-naphthoquinone + a reduced two electron carrier (RXN-17066)
   no enzyme is linked to this step in the database
13. 2-carboxy-1,4-naphthoquinone + phytyl diphosphate + H+ => demethylphylloquinone + diphosphate + CO2 (EC 2.5.1.130; RXN-7568)
   enzyme: 1,4-dihydroxy-2-naphthoate phytyltransferase, encoded by Sphfalx05G079500
14. demethylphylloquinone + NADPH + H+ => demethylphylloquinol + NADP+ (EC 1.6.5.12; RXN-17007)
   enzyme: demethylphylloquinone dehydrogenase, encoded by Sphfalx10G061800
15. S-adenosyl-L-methionine + demethylphylloquinol => phylloquinol + S-adenosyl-L-homocysteine + H+ (EC 2.1.1.329; RXN-7569)
   enzyme: demethylphylloquinol methyltransferase, encoded by Sphfalx04G141700

Genes (16): Sphfalx06G125900, Sphfalx16G054800, Sphfalx03G015100, Sphfalx10G050900, Sphfalx19G026200, Sphfalx02G076100, Sphfalx14G089300, Sphfalx03G006300, Sphfalx15G016400, Sphfalx10G075000, Sphfalx17G029800, Sphfalx17G051300, Sphfalx19G071400, Sphfalx05G079500, Sphfalx10G061800, Sphfalx04G141700

Identifier: PWY-5863
Synonyms: superpathway of phylloquinone biosynthesis
Pathway class: Phylloquinol Biosynthesis
Sub-pathways: geranylgeranyl diphosphate biosynthesis; phytyl diphosphate biosynthesis; 2-carboxy-1,4-naphthoquinol biosynthesis; phylloquinol biosynthesis
Linked pathways: (2E,6E)-farnesyl diphosphate -> trans, trans-farnesyl diphosphate biosynthesis; chorismate -> chorismate biosynthesis I

Summary (from the reference record of this pathway):
General Background: Phylloquinone (vitamin K1, 2-methyl-3-phytyl-1,4-naphthoquinone) acts as the electron transfer cofactor A1 of photosystem I (PS I) in higher plants and cyanobacteria. In non-photosynthetic microbes the very similar compound a menaquinone plays an essential role in several anaerobic electron transport systems [PMID 8626063]. The chemical structure of menaquinone (vitamin K2) exhibits a partly unsaturated side chain consisting most often 7 prenyl units, whereas phylloquinone consists of a mostly saturated phytyl side chain of 4 units [PMID 15686525]. The biosynthesis of phylloquinone was studied in detail in the cyanobacterium Synechocystis sp. PCC 6803 and the genes encoding enzymes of this pathway were identified by comparison with genes encoding enzymes of the menaquinone biosynthetic pathway in Escherichia coli (see menaquinol-8 biosynthesis) [PMID 8626063]. With the isolation and functional confirmation of the homolog genes in Synechocystis encoding for MONOMER-13822, MONOMER-13896 [PMID 10722690], demethylphylloquinol methyltransferase [PMID 11772039], MONOMER-13897 and O-succinylbenzoate synthase, most of the enzymatic steps of the phylloquinone bisoynthesis have been determined and proven to be highly identical with those in the menaquinone biosynthesis. The biosynthesis of certain components of the multienzyme complex PS I (such as phylloquinone) in cyanobacteria and plants have been found to follow analogous routes, including corresponding enzymatic activities, reflecting the phylogenetic origin of PS I in photosynthetic microbes. About this Pathway: The enzymatic steps involved in the biosynthesis of phylloquinone in cyanobacteria and plants are almost identical to the biosynthetic route leading to the microbial complement menaquinone. The discernible step between phylloquinone and menaquinone biosynthesis is the prenylation of 1,4-dihydroxy-2-naphthoate (DHNA). The DHNA phytyltransferase catalyzes the attachment of a C-20 phytyl side chain leading to demethylphylloquinone [PMID 15686525], whereas microbial DHNA prenyltransferases attache a multiprenyl side chain, forming demethylmenaquinones. The length of the side chain varies among different species. It has been found that phylloquinone is not absolutely required for efficient electron transfer in PS I [PMID 10722690]. At least in Synechocystis sp. PCC 6803, benzoquinones such as plastoquinone-9, which usually act as secondary electron acceptors in PS II [PMID 11470786, 15681848], can efficiently replace phylloquinone in the A1-site of PS I as a one-electron cofactor. However, as shown in both Arabidopsis and Synechocystis sp. PCC 6803 mutants, the deficiency of phylloquinone causes distortions in the thylakoid structure of chloroplasts, decreases the content of PS I, and affects the functionality of PS II [PMID 15686525].
